EMBL GEMs Oceanobacter kriegii DSM 6294: Methylglyoxal Metabolism
Organism: Oceanobacter kriegii DSM 6294
5 reactions and 8 genes.
The model file names no subsystems; reactions are grouped by the subsystem or pathway that their identifiers have in BiGG, VMH, KEGG or MetaCyc, so a group may be only a fragment of its pathway.

reaction | equation | compartment | EC | gene rule | PMID
LCARR: Lacaldehyde reductase (R-propane-1,2-diol forming) | H+ + D-Lactaldehyde + Nicotinamide adenine dinucleotide - reduced <=> (R)-Propane-1,2-diol + Nicotinamide adenine dinucleotide | cytosol | 1.1.1.77 | WP_028294477.1 | -
MGSA: Methylglyoxal synthase | Dihydroxyacetone phosphate => Methylglyoxal + Phosphate | cytosol | 4.2.3.3 | WP_028294232.1 or WP_036535034.1 (can also be spontaneous) | -
ALR2: Aldose reductase (methylglyoxal) | H+ + Methylglyoxal + Nicotinamide adenine dinucleotide phosphate - reduced => Acetol + Nicotinamide adenine dinucleotide phosphate | cytosol | 1.1.1.- | WP_028292525.1 or WP_028294828.1 | -
LGTHL: Lactoylglutathione lyase | Reduced glutathione + Methylglyoxal => (R)-S-Lactoylglutathione | cytosol | 4.4.1.5 | WP_028293854.1 or WP_028294119.1 | -
GLYOX: Hydroxyacylglutathione hydrolase | H2O + (R)-S-Lactoylglutathione => Reduced glutathione + H+ + D-Lactate | cytosol | 3.1.2.6 | WP_028293668.1 | -

Genes: WP_028292525.1, WP_028294828.1, WP_028293668.1, WP_028294477.1, WP_028293854.1, WP_028294119.1, WP_028294232.1, WP_036535034.1